ABA biosynthesis and mediated signaling

Organism: Chlamydomonas reinhardtii
Source: Plant Reactome R-CRE-3899368

Inferred computationally, by protein orthology, from the curated rice pathway; names of forms and residue numbers follow that pathway's proteins.

Part of: Hormone signaling, transport, and metabolism
Contains the pathways:
- Abscisic acid biosynthesis
- Abscisic acid (ABA) mediated signaling

Members (sub-pathways included) (3): CHLRE_02g141250v5, CHLRE_03g149650v5, CHLRE_10g466350v5